One subsystem of Gut microbiome atlas model msp_0672, a genome-scale metabolic model of unclassified Opitutae (metagenomic species pangenome msp_0672): 6 reactions.
The model file names no subsystems; reactions are grouped by the subsystem or pathway that their identifiers have in BiGG, VMH, KEGG or MetaCyc, so a group may be only a fragment of its pathway.

- H2O + Formylanthranilate <=> Formate + H+ + Anthranilate in the cytosol. N-Formylanthranilate amidohydrolase (EC 3.5.1.9), no gene assigned.
- H2O + N-Formylkynurenine <=> Formate + H+ + L-Kynurenine in the cytosol. N-Formyl-L-kynurenine amidohydrolase (EC 3.5.1.9), no gene assigned.
- H2O + 5-Hydroxy-N-formylkynurenine <=> Formate + H+ + 5-Hydroxykynurenine in the cytosol. Aryl-formylamine amidohydrolase (EC 3.5.1.9), no gene assigned.
- 2 H2O + 3-Indoleacetonitrile <=> NH3 + Indoleacetate in the cytosol. 3-Indoleacetonitrile aminohydrolase (EC 3.5.5.1), no gene assigned.
- H2O + Indole-3-acetamide => NH3 + Indoleacetate in the cytosol. Indole-3-acetamide amidohydrolase (EC 3.5.1.4), no gene assigned.
- 4 O2 + 2 3-Hydroxyanthranilate => 2 H2O2 + 2 O2- + Cinnavalininate in the cytosol. Hydorogen-peroxide:hydrogen-peroxide oxidoreductase (EC 1.11.1.6), no gene assigned.

Subsystem: Tryptophan metabolism